L-methionine biosynthesis via salvage pathway in Sporisorium reilianum SRZ2

Class: Amino-acid biosynthesis. Proteins placed by automatic annotation (unreviewed entries).

Sub-pathway: S-methyl-5-thio-alpha-D-ribose 1-phosphate from S-methyl-5'-thioadenosine (phosphorylase route)
Step 1 of 1: S-methyl-5'-thioadenosine phosphorylase (EC 2.4.2.28). Genes: sr11848 (E6ZKZ0)
  S-methyl-5'-thioadenosine + phosphate = 5-(methylsulfanyl)-alpha-D-ribose 1-phosphate + adenine [RHEA:11852]
